1,6-anhydro-N-acetylmuramate degradation in Pasteurella dagmatis ATCC 43325

Class: Amino-sugar metabolism. Proteins placed by automatic annotation (unreviewed entries).

Member: anhydro-N-acetylmuramic acid kinase (EC 2.7.1.170). Genes: anmK (HMPREF0621_1890, C9PSB6)
  1,6-anhydro-N-acetyl-beta-muramate + ATP + H2O = N-acetyl-D-muramate 6-phosphate + ADP + H(+) [RHEA:24952]
Member: N-acetylmuramic acid 6-phosphate etherase (EC 4.2.1.126). Genes: murQ (HMPREF0621_2011, C9PSN7)
  N-acetyl-D-muramate 6-phosphate + H2O = N-acetyl-D-glucosamine 6-phosphate + (R)-lactate [RHEA:26410]
